Pathway: Biotin metabolism - Cryptococcus depauperatus
KEGG pathway cdep00780
Organism: Cryptococcus depauperatus (Eukaryotes > Fungi > Basidiomycetes > Tremellomycetes)
Projected from a reference pathway through KEGG orthologs, so not all of it need apply to this organism.
Class: Metabolism > Metabolism of cofactors and vitamins

Biotin biosynthesis, pimeloyl-ACP/CoA => biotin (module M00123, complete in this genome)
1) Pimeloyl-[acyl-carrier protein] => 8-Amino-7-oxononanoate. Pimeloyl-[acyl-carrier protein] + L-Alanine <=> 8-Amino-7-oxononanoate + Acyl-carrier protein + CO2 (R10124, EC 2.3.1.47). Catalysed by 8-amino-7-oxononanoate synthase: L203_103477 (91087688).
2) New starting compound: Pimeloyl-CoA => 8-Amino-7-oxononanoate. Pimeloyl-CoA + L-Alanine <=> 8-Amino-7-oxononanoate + CoA + CO2 (R03210, EC 2.3.1.47). Catalysed by 8-amino-7-oxononanoate synthase: L203_103477.
3) 8-Amino-7-oxononanoate => 7,8-Diaminononanoate. S-Adenosyl-L-methionine + 8-Amino-7-oxononanoate <=> S-Adenosyl-4-methylthio-2-oxobutanoate + 7,8-Diaminononanoate (R03231, EC 2.6.1.62). Catalysed by bifunctional dethiobiotin synthetase / spermidine---8-amino-7-oxononanoate transaminase: L203_104228 (91088438).
4) 7,8-Diaminononanoate => Dethiobiotin. ATP + 7,8-Diaminononanoate + CO2 <=> ADP + Orthophosphate + Dethiobiotin (R03182, EC 6.3.3.3). Catalysed by bifunctional dethiobiotin synthetase / spermidine---8-amino-7-oxononanoate transaminase: L203_104228.
5) Dethiobiotin => Biotin. Dethiobiotin + Sulfur donor + 2 S-Adenosyl-L-methionine + 2 e- + 2 H+ <=> Biotin + 2 L-Methionine + 2 5'-Deoxyadenosine (R01078, EC 2.8.1.6). Catalysed by biotin synthase: L203_106409 (91090617).

Further reactions
  8-Amino-7-(carboxyamino)nonanoate => Dethiobiotin. 8-Amino-7-(carboxyamino)nonanoate + ATP <=> Dethiobiotin + ADP + Orthophosphate (R12934, EC 6.3.3.3). Catalysed by bifunctional dethiobiotin synthetase / spermidine---8-amino-7-oxononanoate transaminase: L203_104228.
  8-Amino-7-oxononanoate => 7,8-Diaminononanoate. Spermidine + 8-Amino-7-oxononanoate <=> N-(3-Aminopropyl)-4-aminobutanal + 7,8-Diaminononanoate (R13517, EC 2.6.1.127). Catalysed by bifunctional dethiobiotin synthetase / spermidine---8-amino-7-oxononanoate transaminase: L203_104228.
  Biotin => Biotinyl-5'-AMP. ATP + Biotin <=> Diphosphate + Biotinyl-5'-AMP (R01074, EC 6.3.4.10, 6.3.4.11, 6.3.4.15, 6.3.4.9). Catalysed by biotin---protein ligase: L203_100904 (91085118).
  Biotinyl-5'-AMP => Holo-[carboxylase]. Biotinyl-5'-AMP + Apo-[carboxylase] <=> AMP + Holo-[carboxylase] (R05145, EC 6.3.4.10, 6.3.4.11, 6.3.4.15, 6.3.4.9). Catalysed by biotin---protein ligase: L203_100904.

Modules complete in this genome
  Biotin biosynthesis, pimeloyl-ACP/CoA => biotin (M00123)
